Prephenate biosynthesis in Clostridium frigidicarnis

Class: Metabolic intermediate biosynthesis. Proteins placed by automatic annotation (unreviewed entries).

Sub-pathway: prephenate from chorismate
Step 1 of 1: chorismate mutase (EC 5.4.99.5). Genes: SAMN04488528_1001148 (A0A1I0V497)
  chorismate = prephenate [RHEA:13897]
